Pathway: One carbon pool by folate - Rhodomicrobium lacus
KEGG pathway rlac00670
Organism: Rhodomicrobium lacus (Prokaryotes > Bacteria > Alphaproteobacteria > Rhodomicrobium)
Genes are placed on KEGG's reference pathway by orthology. The organism may not use every step.
Only part of this genome's gene assignments is listed here.
Class: Metabolism > Metabolism of cofactors and vitamins

## Cysteine biosynthesis, homocysteine + serine => cysteine (module M00338, complete in this genome)
1. L-Serine + L-Homocysteine => L-Cystathionine. L-Serine + L-Homocysteine <=> L-Cystathionine + H2O (R01290, EC 4.2.1.22). Catalysed by cystathionine beta-synthase: QMO75_15820.
2. L-Cystathionine => L-Cysteine. L-Cystathionine + H2O <=> L-Cysteine + Ammonia + 2-Oxobutanoate (R01001, EC 4.4.1.1). Catalysed by cystathionine gamma-lyase: QMO75_15815.

## Methionine degradation (module M00035, partly present)
1. L-Methionine => S-Adenosyl-L-methionine. Orthophosphate + Diphosphate + S-Adenosyl-L-methionine <=> ATP + L-Methionine + H2O (R00177, EC 2.5.1.6). Catalysed by S-adenosylmethionine synthetase: metK (QMO75_12080).
2. S-Adenosyl-L-methionine => S-Adenosyl-L-homocysteine. Reaction R04858.
3. S-Adenosyl-L-homocysteine => L-Homocysteine. S-Adenosyl-L-homocysteine + H2O <=> Adenosine + L-Homocysteine (R00192, EC 3.13.2.1). Catalysed by adenosylhomocysteinase: ahcY (QMO75_07980).
4. L-Serine + L-Homocysteine => L-Cystathionine. Reaction R01290 (QMO75_15820), as in step 1 of module M00338.

## C1-unit interconversion, prokaryotes (module M00140, partly present)
1. Tetrahydrofolate <=> 5,10-Methylenetetrahydrofolate. 5,10-Methylenetetrahydrofolate + Glycine + H2O <=> Tetrahydrofolate + L-Serine (R00945, EC 2.1.2.1). Catalysed by glycine hydroxymethyltransferase: glyA (QMO75_04875).
2. 5,10-Methylenetetrahydrofolate <=> 5,10-Methenyltetrahydrofolate. 5,10-Methylenetetrahydrofolate + NADP+ <=> 5,10-Methenyltetrahydrofolate + NADPH (R01220, EC 1.5.1.5). Catalysed by methylenetetrahydrofolate dehydrogenase (NADP+) / methenyltetrahydrofolate cyclohydrolase: folD (QMO75_16720).
3. 5,10-Methenyltetrahydrofolate <=> 10-Formyltetrahydrofolate. 5,10-Methenyltetrahydrofolate + H2O <=> 10-Formyltetrahydrofolate + H+ (R01655, EC 3.5.4.9). Catalysed by methylenetetrahydrofolate dehydrogenase (NADP+) / methenyltetrahydrofolate cyclohydrolase: folD.
4. 10-Formyltetrahydrofolate <=> Tetrahydrofolate. Reaction R00943.

## Further reactions
- 5-Methyltetrahydrofolate <=> Tetrahydrofolate. 5-Methyltetrahydrofolate + L-Homocysteine <=> Tetrahydrofolate + L-Methionine (R00946, EC 2.1.1.13). Catalysed by 5-methyltetrahydrofolate--homocysteine methyltransferase: metH (QMO75_09240).
- Tetrahydrofolate <=> 5,10-Methylenetetrahydrofolate. [Protein]-S8-aminomethyldihydrolipoyllysine + Tetrahydrofolate <=> Dihydrolipoylprotein + 5,10-Methylenetetrahydrofolate + Ammonia (R04125, EC 2.1.2.10). Catalysed by glycine cleavage system T protein (aminomethyltransferase): gcvT (QMO75_08940).
- 5,10-Methylenetetrahydrofolate <=> Dihydrofolate. dUMP + 5,10-Methylenetetrahydrofolate <=> Dihydrofolate + dTMP (R02101, EC 2.1.1.45). Catalysed by thymidylate synthase: QMO75_03315.
- Dihydrofolate <=> Tetrahydrofolate. Tetrahydrofolate + NAD+ <=> Dihydrofolate + NADH + H+ (R00936, EC 1.5.1.3). Catalysed by dihydrofolate reductase: QMO75_03310.
- Dihydrofolate <=> Tetrahydrofolate. Tetrahydrofolate + NADP+ <=> Dihydrofolate + NADPH + H+ (R00939, EC 1.5.1.3). Catalysed by dihydrofolate reductase: QMO75_03310.
- 5,10-Methylenetetrahydrofolate => 5-Methyltetrahydrofolate. 5-Methyltetrahydrofolate + NAD+ <=> 5,10-Methylenetetrahydrofolate + NADH + H+ (R07168, EC 1.5.1.54). Catalysed by methylenetetrahydrofolate reductase (NADH): metF (QMO75_08725).
- 5,10-Methenyltetrahydrofolate => Folinic acid. Folinic acid <=> 5,10-Methenyltetrahydrofolate + H2O (R02300, EC 2.1.2.10). Catalysed by glycine cleavage system T protein (aminomethyltransferase): gcvT.
- Folinic acid => 5,10-Methenyltetrahydrofolate. ATP + Folinic acid + H+ <=> ADP + Orthophosphate + 5,10-Methenyltetrahydrofolate (R02301, EC 6.3.3.2). Catalysed by 5-formyltetrahydrofolate cyclo-ligase: QMO75_07430.
- 5,10-Methenyltetrahydrofolate => Tetrahydrofolate. 5'-Phosphoribosylglycinamide + 5,10-Methenyltetrahydrofolate + H2O <=> 5'-Phosphoribosyl-N-formylglycinamide + Tetrahydrofolate (R04326, EC 2.1.2.2). Catalysed by phosphoribosylglycinamide formyltransferase 1: purN (QMO75_02025).
- 10-Formyltetrahydrofolate => Tetrahydrofolate. 10-Formyltetrahydrofolate + H2O <=> Formate + Tetrahydrofolate (R00944, EC 3.5.1.10). Catalysed by formyltetrahydrofolate deformylase: purU (QMO75_02195).
- 10-Formyltetrahydrofolate <=> Tetrahydrofolate. 10-Formyltetrahydrofolate + 5'-Phosphoribosylglycinamide <=> Tetrahydrofolate + 5'-Phosphoribosyl-N-formylglycinamide (R04325, EC 2.1.2.2). Catalysed by phosphoribosylglycinamide formyltransferase 1: purN.
- 10-Formyltetrahydrofolate <=> Tetrahydrofolate. 10-Formyltetrahydrofolate + 1-(5'-Phosphoribosyl)-5-amino-4-imidazolecarboxamide <=> Tetrahydrofolate + 1-(5'-Phosphoribosyl)-5-formamido-4-imidazolecarboxamide (R04560, EC 2.1.2.3). Catalysed by phosphoribosylaminoimidazolecarboxamide formyltransferase / IMP cyclohydrolase: purH (QMO75_00315).
- Folate => Tetrahydrofolate. Tetrahydrofolate + 2 NAD+ <=> Folate + 2 NADH + 2 H+ (R00937, EC 1.5.1.3). Catalysed by dihydrofolate reductase: QMO75_03310.
- Folate => Tetrahydrofolate. Tetrahydrofolate + 2 NADP+ <=> Folate + 2 NADPH + 2 H+ (R00940, EC 1.5.1.3). Catalysed by dihydrofolate reductase: QMO75_03310.
- Folate <=> Dihydrofolate. Dihydrofolate + NAD+ <=> Folate + NADH + H+ (R02235, EC 1.5.1.3). Catalysed by dihydrofolate reductase: QMO75_03310.
- Folate <=> Dihydrofolate. Dihydrofolate + NADP+ <=> Folate + NADPH + H+ (R02236, EC 1.5.1.3). Catalysed by dihydrofolate reductase: QMO75_03310.

## Other genes on the map
- gcvPA (QMO75_08930): aminomethyl-transferring glycine dehydrogenase subunit GcvPA [K00282; EC 1.4.4.2]
- gcvPB (QMO75_08925): aminomethyl-transferring glycine dehydrogenase subunit GcvPB [K00283; EC 1.4.4.2]
- lpdA (QMO75_02815): dihydrolipoyl dehydrogenase [K00382; EC 1.8.1.4]
- lpdA (QMO75_05720): dihydrolipoyl dehydrogenase [K00382; EC 1.8.1.4]
- gcvH (QMO75_08935): glycine cleavage system H protein [K02437]

## Modules complete in this genome
- Tetrahydrofolate biosynthesis, GTP => THF (M00126)
- Cysteine biosynthesis, homocysteine + serine => cysteine (M00338)
- Glycine cleavage system (M00621)
